Organism: Physcomitrium patens
Source: MapMan bin assignment (PLAZA 5.0)

Homogentisate solanesyltransferase (1):
LOC112292815

MSBQ-methyltransferase (2):
LOC112281506, LOC112280584

MapMan bin: Coenzyme metabolism > prenylquinone biosynthesis > plastoquinone biosynthesis
Identifier: 7.8.4
Parent bin: Coenzyme metabolism > prenylquinone biosynthesis
Child terms with annotated genes: Coenzyme metabolism > prenylquinone biosynthesis > plastoquinone biosynthesis > homogentisate solanesyltransferase (HST) (1); Coenzyme metabolism > prenylquinone biosynthesis > plastoquinone biosynthesis > MSBQ-methyltransferase (APG1) (2)
